A KEGG organism pathway
Organism: Syngnathus scovelli (Gulf pipefish) (Eukaryotes > Animals > Fishes > other Teleostei)
Derived from the reference map by orthology, which does not show that the pathway is active here.

[Reaction sequence 1]
Step 1: sn-Glycerol 3-phosphate => 1-Acyl-sn-glycerol 3-phosphate. sn-Glycerol 3-phosphate + Acyl-CoA <=> 1-Acyl-sn-glycerol 3-phosphate + CoA (R00851, EC 2.3.1.15). Catalysed by glycerol-3-phosphate O-acyltransferase 1/2: gpam (125991188), gpat2 (125993504); glycerol-3-phosphate O-acyltransferase 3/4: gpat4 (125993933), agpat9l (125994089).
Step 2: 1-Acyl-sn-glycerol 3-phosphate => Phosphatidate. Phosphatidate + CoA <=> 1-Acyl-sn-glycerol 3-phosphate + Acyl-CoA (R02241, EC 2.3.1.51). Catalysed by lysophosphatidate acyltransferase: agpat2 (125979312); lysocardiolipin and lysophospholipid acyltransferase: lclat1 (125980866); lysophospholipid acyltransferase 1/2: mboat1 (125975107), mboat2a (125981298); lysophosphatidic acid acyltransferase / lysophosphatidylinositol acyltransferase: agpat3 (125973331), agpat4 (125978757); lysophosphatidiate acyltransferase: agpat5 (125979017).
Step 3: Phosphatidate => 1,2-Diacyl-sn-glycerol. Phosphatidate + H2O <=> 1,2-Diacyl-sn-glycerol + Orthophosphate (R02239, EC 3.1.3.4). Catalysed by phospholipid phosphatase: plpp2b (125968415), 125968783, plpp3 (125972137), plpp1a (125979582), 125981080, ppap2d (125983888), 125985426, 125993738; phosphatidate phosphatase LPIN: lpin1a (125967343), zgc:123305 (125977193), lpin2 (125984418), 125986130, lpin1b (125990407); diacylglycerol diphosphate phosphatase / phosphatidate phosphatase: plpp4 (125978728), plpp5 (125993826).
Step 4: 1,2-Diacyl-sn-glycerol => Triacylglycerol. Triacylglycerol + CoA <=> 1,2-Diacyl-sn-glycerol + Acyl-CoA (R02251, EC 2.3.1.20). Catalysed by diacylglycerol O-acyltransferase 1: dgat1b (125975394), dgat1a (125986735); diacylglycerol O-acyltransferase 2: mogat3b (125981751), dgat2 (125982700).

[Reaction sequence 2]
Step 1: Triacylglycerol => 1,2-Diacyl-sn-glycerol. Triacylglycerol + H2O <=> 1,2-Diacyl-sn-glycerol + Fatty acid (R02250, EC 3.1.1.3). Catalysed by bile salt-stimulated lipase: 125980205, 125993796; pancreatic lipase-related protein 1: 125978609; patatin-like phospholipase domain-containing protein 2: pnpla2 (125970117), 125970939, 125988917; hepatic triacylglycerol lipase: lipca (125967680); endothelial lipase: lipg (125993806).
Step 2: 1,2-Diacyl-sn-glycerol => 1-Acylglycerol. 1,2-Diacyl-sn-glycerol + H2O <=> 1-Acylglycerol + Fatty acid (R02687, EC 3.1.1.3). Catalysed by bile salt-stimulated lipase: 125980205, 125993796; pancreatic lipase-related protein 1: 125978609; patatin-like phospholipase domain-containing protein 2: pnpla2, 125970939, 125988917; hepatic triacylglycerol lipase: lipca; endothelial lipase: lipg.
Step 3: 1-Acylglycerol => Glycerol. 1-Acylglycerol + H2O <=> Glycerol + Fatty acid (R01351, EC 3.1.1.23). Catalysed by acylglycerol lipase: mgll (125988170); abhydrolase domain-containing protein 16A: abhd16a (125975701).

[Further reactions]
Glycerol => sn-Glycerol 3-phosphate. ATP + Glycerol <=> ADP + sn-Glycerol 3-phosphate (R00847, EC 2.7.1.30). Catalysed by glycerol kinase: 125973789, zgc:172295 (125988505).
1-Acylglycerol => 1-Acyl-sn-glycerol 3-phosphate. ATP + 1-Acylglycerol <=> ADP + 1-Acyl-sn-glycerol 3-phosphate (R02757, EC 2.7.1.94). Catalysed by acylglycerol kinase: agk (125971201).
1-Acylglycerol => 1,2-Diacyl-sn-glycerol. Acyl-CoA + 1-Acylglycerol <=> CoA + 1,2-Diacyl-sn-glycerol (R03755, EC 2.3.1.22). Catalysed by 2-acylglycerol O-acyltransferase 2: mogat2 (125982708), mogat3a (125992635).
1,2-Diacyl-sn-glycerol => Phosphatidate. ATP + 1,2-Diacyl-sn-glycerol <=> ADP + Phosphatidate (R02240, EC 2.7.1.107). Catalysed by diacylglycerol kinase (ATP): dgke (125968754), 125972340, dgkg (125973244), dgkh (125973479), dgkb (125974812), dgkab (125977069), 125987576, dgkaa (125988805), 125989434, dgki (125991935), si:dkey-172j4.3 (125991974).
Digalactosyl-diacylglycerol => 1,2-Diacyl-3-beta-D-galactosyl-sn-glycerol. Digalactosyl-diacylglycerol + H2O <=> 1,2-Diacyl-3-beta-D-galactosyl-sn-glycerol + D-Galactose (R04470, EC 3.2.1.22). Catalysed by alpha-galactosidase: gla (125987099).
Triacylglycerol => Fatty acid + 1,2-Diacyl-sn-glycerol. Glycerol + Fatty acid <=> Triacylglycerol (R01350, EC 3.1.1.34). Catalysed by lipoprotein lipase: lpla (125973817), lpl2a (125973822).
1-Acylglycerol => 1,2-Diacyl-sn-glycerol. 2,3-Dehydroacyl-CoA + 1-Acylglycerol <=> CoA + 1,2-Diacyl-sn-glycerol (R03756, EC 2.3.1.22). Catalysed by 2-acylglycerol O-acyltransferase 2: mogat2, mogat3a.
Glycerone => Glycerone phosphate. ATP + Glycerone <=> ADP + Glycerone phosphate (R01011, EC 2.7.1.29). Catalysed by triose/dihydroxyacetone kinase / FAD-AMP lyase (cyclizing): tkfc (125985105).
Glycerol <=> D-Glyceraldehyde. Glycerol + NAD+ <=> D-Glyceraldehyde + NADH + H+ (R01036, EC 1.1.1.21). Catalysed by aldehyde reductase: akr1b1.2 (125992133).
D-Glyceraldehyde <=> D-Glycerate. D-Glyceraldehyde + NAD+ + H2O <=> D-Glycerate + NADH + H+ (R01752, EC 1.2.1.3). Catalysed by aldehyde dehydrogenase (NAD+): 125972235, 125975135, aldh3a2b (125982705), aldh16a1 (125983086); aldehyde dehydrogenase family 9 member A1: 125975329, 125985388; aldehyde dehydrogenase family 7 member A1: aldh7a1 (125969578).
D-Glycerate => 2-Phospho-D-glycerate. D-Glycerate + ATP <=> 2-Phospho-D-glycerate + ADP (R08572, EC 2.7.1.165). Catalysed by glycerate 2-kinase: glyctk (125977490).
Glycerol <=> D-Glyceraldehyde. Glycerol + NADP+ <=> D-Glyceraldehyde + NADPH + H+ (R01041, EC 1.1.1.2, 1.1.1.21). Catalysed by alcohol dehydrogenase (NADP+): akr1a1a (125993611); aldehyde reductase: akr1b1.2.

[Compounds on the reference map, across all species]
UDP-glucose; Acyl-CoA; sn-Glycerol 3-phosphate; D-Glucose 1-phosphate; Glycerone phosphate; Glycerol; Fatty acid; Acyl-[acyl-carrier protein]; Glycerone; 3-Phospho-D-glycerate; D-Glycerate; Phosphatidate; Triacylglycerol; D-Glyceraldehyde; 2-Phospho-D-glycerate; 1,2-Diacyl-sn-glycerol; 1-Acyl-sn-glycerol 3-phosphate; 3-Hydroxypropanal; 1-Acylglycerol; Acyl phosphate; Propane-1,3-diol; 1,2-Diacyl-3-beta-D-galactosyl-sn-glycerol; 3-D-Glucosyl-1,2-diacylglycerol; 2-Acyl-3-O-(beta-D-galactosyl)-sn-glycerol; 1,2-Diacyl-3-[3-(alpha-D-N-acetylneuraminyl)-beta-D-galactosyl]-sn-glycerol; 3-beta-D-Galactosyl-sn-glycerol; Digalactosyl-diacylglycerol; Acyl1-monogalactosyl-diacylglycerol; Diglucosyldiacylglycerol; Glycerophosphoglycoglycerolipid; Lipoteichoic acid; 1,2-Diacyl-3-alpha-D-glucosyl-sn-glycerol; alpha-Kojibiosyldiacylglycerol; UDP-6-sulfoquinovose; Sulfoquinovosyldiacylglycerol; Glycerophosphoglycoglycerolipid; Lipoteichoic acid; 1,2-Diacyl-3-O-[beta-D-galactosyl-(1->6)-beta-D-galactosyl]-sn-glycerol

This pathway is Glycerolipid metabolism - Syngnathus scovelli (Gulf pipefish).
KEGG pathway sscv00561
Class: Metabolism > Lipid metabolism

[Modules complete in this genome]
Acylglycerol degradation (M00098)
Triacylglycerol biosynthesis (M00089)

[Related pathways]
Glycolysis / Gluconeogenesis; Fatty acid degradation; Glycerophospholipid metabolism
